G1/S transition

Organism: Triticum dicoccoides
Source: Plant Reactome R-TDI-9640887

Inferred computationally, by protein orthology, from the curated rice pathway; names of forms and residue numbers follow that pathway's proteins.

Part of: Mitosis
Child pathways:
- Assembly of pre-replication complex (followed by: Activation of pre-replication complex)
- Activation of pre-replication complex

Steps in order:

Reaction 1: Activation of E2F:DP complex
Inputs: DP:E2F:RBR
Outputs: DP:E2F + Phospho-RBR
Location: nucleoplasm
Enzyme or catalyst: Phospho-CDKA:CycD, cyclin-dependent protein serine/threonine kinase activity (EC 2.7.11.22)
Where:
  DP:E2F:RBR = complex of Homologues of DP transcription factor, E2F, RBR
  Homologues of DP transcription factor = any of LOC119268822, LOC119281455
  E2F = any of Homologues of E2F1, Homologues of E2F2, TRIDC2BG003610
  Homologues of E2F1 = any of LOC119323242, TRIDC6BG036120
  Homologues of E2F2 = any of TRIDC5BG021990, LOC119302386
  RBR = any of RBR1, Homologues of RBR2
  Homologues of RBR2 = any of TRIDC4BG026260, TRIDC4AG020960
  DP:E2F = complex of Homologues of DP transcription factor, E2F
  Phospho-RBR = any of phospho-TRIDC7AG034560 (RBR1), Homologues of Phospho-RBR2
  phospho-TRIDC7AG034560 (RBR1): with phosphorylated residue
  Homologues of Phospho-RBR2 = any of phospho-TRIDC4BG026260, phospho-TRIDC4AG020960
  phospho-TRIDC4BG026260: with phosphorylated residue
  phospho-TRIDC4AG020960: with phosphorylated residue
  Phospho-CDKA:CycD = complex of CycD, Homologues of Phospho-CDKA-2
  CycD = any of Homologues of CycD2-1, Homologues of CycD3-2, Homologues of CycD4-1
  Homologues of CycD2-1 = any of TRIDC5BG034150, LOC119301471
  Homologues of CycD3-2 = any of LOC119308599, LOC119301076
  Homologues of CycD4-1 = any of LOC119301883, TRIDC5BG040750, TRIDC5AG038640, TRIDC5BG040720
  Homologues of Phospho-CDKA-2 = any of phospho-TRIDC6BG014470 (LOC119322946), phospho-TRIDC6AG009630 (LOC119314733)
  phospho-TRIDC6BG014470 (LOC119322946): with phosphorylated residue
  phospho-TRIDC6AG009630 (LOC119314733): with phosphorylated residue

Members (sub-pathways included) (78): LOC119267304, LOC119268795, LOC119268822, LOC119270338, LOC119275171, LOC119277646, LOC119280118, LOC119281455, LOC119283817, LOC119284924, LOC119286230, LOC119291212, LOC119295578, LOC119300058, LOC119301076, LOC119301471, LOC119301883, LOC119302386, LOC119303223, LOC119305618, LOC119307815, LOC119308599, LOC119311892, LOC119314733, LOC119315000, LOC119316950, LOC119318685, LOC119322590, LOC119322946, LOC119323242, LOC119324153, LOC119325553, LOC119328810, LOC119329741, LOC119330458, LOC119334430, LOC119344655, LOC119348684, LOC119354964, LOC119359554, LOC119364099, LOC119364499, LOC119368963, RBR1, TRIDC1AG015700, TRIDC2AG019720, TRIDC2BG002320, TRIDC2BG003610, TRIDC2BG023740, TRIDC3AG029290, TRIDC3AG053020, TRIDC3AG054590, TRIDC3BG032660, TRIDC3BG044710, TRIDC3BG061140, TRIDC4AG000570, TRIDC4AG020960, TRIDC4BG026260, TRIDC4BG051450, TRIDC5AG023980, TRIDC5AG035690, TRIDC5AG038640, TRIDC5AG048880, TRIDC5BG021990, TRIDC5BG025140, TRIDC5BG034150, TRIDC5BG040720, TRIDC5BG040750, TRIDC5BG052790, TRIDC6AG054000, TRIDC6BG036120, TRIDC6BG062850, TRIDC7AG018650, TRIDC7AG060280, TRIDC7BG008130, TRIDC7BG017510, TRIDC7BG053330, TRIDC7BG056250